# Glycosylphosphatidylinositol (GPI)-anchor biosynthesis - Pseudonaja textilis (eastern brown snake)
KEGG pathway ptex00563
Organism: Pseudonaja textilis (eastern brown snake) (Eukaryotes > Animals > Reptiles > Squamata)
Projected from a reference pathway through KEGG orthologs, so not all of it need apply to this organism.
Class: Metabolism > Glycan biosynthesis and metabolism

Cell surface proteins can be attached to the cell membrane via the glycolipid structure called glycosylphosphatidylinositol (GPI) anchor. Hundreds of GPI-anchored proteins have been identified in many eukaryotes ranging from protozoa and fungi to mammals. All protein-linked GPI anchors share a common core structure, characterized by the substructure Man (a1-4) GlcN (a1-6) myo-inositol-1P-lipid. Biosynthesis of GPI anchors proceeds in three stages: (i) preassembly of a GPI precursor in the ER membrane, (ii) attachment of the GPI to the C-terminus of a newly synthesized protein in the lumen of the ER, and (iii) lipid remodeling and/or carbohydrate side-chain modifications in the ER and the Golgi. Defects of GPI anchor biosynthesis gene result in a genetic disorder, paroxysmal nocturnal hemoglobinuria.

## GPI-anchor remodeling (module M00983, complete in this genome)
1. C22970 => C22971. C22970 + H2O <=> C22971 + Hexadecanoic acid (R13398, EC 3.-.-.-). Catalysed by GPI inositol-deacylase: PGAP1 (113433981).
2. C22971 => C22963. C22971 + H2O <=> C22963 + Ethanolamine phosphate (R13399, EC 3.1.-.-). Catalysed by ethanolamine phosphate phosphodiesterase: MPPE1 (113435523).
3. C22963 => C22964. C22963 + H2O <=> C22964 + Unsaturated fatty acid (R13394, EC 3.1.1.-). Catalysed by post-GPI attachment to proteins factor 3: PGAP3 (113447378).
4. C22964 => C22965. C22964 + Stearoyl-CoA <=> C22965 + CoA (R13396, EC 2.3.1.-). Catalysed by post-GPI attachment to proteins factor 2: PGAP2 (113450443).

## GPI-anchor biosynthesis, core oligosaccharide (module M00065, partly present)
1. 1-Phosphatidyl-D-myo-inositol => (GlcNAc)1 (Ino-P)1. UDP-N-acetyl-D-glucosamine + 1-Phosphatidyl-D-myo-inositol <=> UDP + G00143 (R05916, EC 2.4.1.198). Catalysed by phosphatidylinositol N-acetylglucosaminyltransferase subunit A: PIGA (113437365); phosphatidylinositol N-acetylglucosaminyltransferase subunit H: PIGH (113441552); phosphatidylinositol N-acetylglucosaminyltransferase subunit C: PIGC (113438170); phosphatidylinositol N-acetylglucosaminyltransferase subunit Q: PIGQ (113438686); phosphatidylinositol N-acetylglucosaminyltransferase subunit P: PIGP (113436242); dolichol phosphate-mannose biosynthesis regulatory protein: DPM2 (113443843); phosphatidylinositol N-acetylglucosaminyltransferase subunit Y: PIGY (113434869).
2. (GlcNAc)1 (Ino-P)1 => (GlcN)1 (Ino-P)1. G00143 + H2O <=> G00144 + Acetate (R05917, EC 3.5.1.89). Catalysed by N-acetylglucosaminylphosphatidylinositol deacetylase: PIGL (113451927).
3. (GlcN)1 (Ino-P)1 => (GlcN)1 (Ino(acyl)-P)1. Reaction R05918. No gene is listed for this step.
4. (GlcN)1 (Ino(acyl)-P)1 => (GlcN)1 (Ino(acyl)-P)1 (Man)1. Dolichyl phosphate D-mannose + G00145 <=> Dolichyl phosphate + G00146 (R05919, EC 2.4.1.-). Catalysed by GPI mannosyltransferase 1 subunit X: PIGX (113436798).
5. (GlcN)1 (Ino(acyl)-P)1 (Man)1 <=> (GlcN)1 (Ino(acyl)-P)1 (Man)2. G00146 + Dolichyl phosphate D-mannose <=> G13128 + Dolichyl phosphate (R12350, EC 2.4.1.-). Catalysed by GPI mannosyltransferase 2: PIGV (113437511).
6. (GlcN)1 (Ino(acyl)-P)1 (Man)2 <=> (GlcN)1 (Ino(acyl)-P)1 (Man)2 (EtN)1 (P)1. G13128 + Phosphatidylethanolamine <=> G00148 + 1,2-Diacyl-sn-glycerol (R12351, EC 2.7.-.-). Catalysed by GPI ethanolamine phosphate transferase 1: PIGN (113436589).
7. (GlcN)1 (Ino(acyl)-P)1 (Man)2 (EtN)1 (P)1 => (GlcN)1 (Ino(acyl)-P)1 (Man)3 (EtN)1 (P)1. Dolichyl phosphate D-mannose + G00148 <=> Dolichyl phosphate + G00149 (R05922, EC 2.4.1.-). Catalysed by GPI mannosyltransferase 3: PIGB (113442274).
8. (GlcN)1 (Ino(acyl)-P)1 (Man)3 (EtN)1 (P)1 => (GlcN)1 (Ino(acyl)-P)1 (Man)3 (EtN)2 (P)2. Phosphatidylethanolamine + G00149 <=> 1,2-Diacyl-sn-glycerol + G13044 (R08107, EC 2.7.-.-). Catalysed by GPI ethanolamine phosphate transferase 2/3 subunit F: PIGF (113433331); GPI ethanolamine phosphate transferase 3 subunit O: PIGO (113449710).
9. (GlcN)1 (Ino(acyl)-P)1 (Man)3 (EtN)2 (P)2 => (GlcN)1 (Ino(acyl)-P)1 (Man)3 (EtN)3 (P)3. Phosphatidylethanolamine + G13044 <=> 1,2-Diacyl-sn-glycerol + G13152 (R12702, EC 2.7.-.-). Catalysed by GPI ethanolamine phosphate transferase 2/3 subunit F: PIGF; ethanolamine phosphate transferase 2 subunit G: PIGG (113444138).

## Further reactions
- (GlcN)1 (Ino-P)1 => 6-(alpha-D-glucosaminyl)-1D-myo-inositol. G00144 + H2O <=> 6-(alpha-D-glucosaminyl)-1D-myo-inositol + Phosphatidate (R06623, EC 3.1.4.50). Catalysed by glycosylphosphatidylinositol phospholipase D: GPLD1 (113435583).
- (GlcN)1 (Ino(acyl)-P)1 (Man)4 (EtN)1 (P)1 + Phosphatidylethanolamine => (GlcN)1 (Ino(acyl)-P)1 (Man)4 (EtN)2 (P)2. Phosphatidylethanolamine + G00140 <=> 1,2-Diacyl-sn-glycerol + G00141 (R05923, EC 2.7.-.-). Catalysed by GPI ethanolamine phosphate transferase 2/3 subunit F: PIGF; GPI ethanolamine phosphate transferase 3 subunit O: PIGO.
- (GlcN)1 (Ino(acyl)-P)1 (Man)4 (EtN)2 (P)2 + Phosphatidylethanolamine => (GlcN)1 (Ino(acyl)-P)1 (Man)4 (EtN)3 (P)3. Phosphatidylethanolamine + G00141 <=> 1,2-Diacyl-sn-glycerol + G00151 (R05924, EC 2.7.-.-). Catalysed by GPI ethanolamine phosphate transferase 2/3 subunit F: PIGF; ethanolamine phosphate transferase 2 subunit G: PIGG.
- C22972 => Hexadecanoic acid + C22966. C22972 + H2O <=> C22966 + Hexadecanoic acid (R12687, EC 3.-.-.-). Catalysed by GPI inositol-deacylase: PGAP1.
- C22966 => C22967. C22966 + H2O <=> C22967 + Unsaturated fatty acid (R13395, EC 3.1.1.-). Catalysed by post-GPI attachment to proteins factor 3: PGAP3.
- (GlcN)1 (Man)3 (EtN)2 (P)2 (protein)1 (Ino-P)1 => (GalNAc)1 (GlcN)1 (Man)3 (EtN)2 (P)2 (protein)1 (Ino-P)1. UDP-N-acetyl-D-galactosamine + G13046 <=> UDP + G13350 (R13390). Catalysed by post-GPI attachment to proteins factor 4: PGAP4 (113444600).
- (GalNAc)1 (GlcN)1 (Man)3 (EtN)2 (P)2 (protein)1 (Ino-P)1 => (Gal)1 (GalNAc)1 (GlcN)1 (Man)3 (EtN)2 (P)2 (protein)1 (Ino-P)1. UDP-D-galactose + G13350 <=> UDP + G13351 (R13391, EC 2.4.1.62). Catalysed by ganglioside galactosyltransferase: 113450372.

## Other genes on the map
- GPAA1 (113450620): GPI-anchor transamidase subunit GAA1 [K05289]
- PIGK (113436056): GPI-anchor transamidase subunit K [K05290]
- PIGS (113450014): GPI-anchor transamidase subunit S [K05291]
- PIGT (113434409): GPI-anchor transamidase subunit T [K05292]
- PIGU (113434444): GPI-anchor transamidase subunit U [K05293]

## Modules complete in this genome
- GPI-anchor remodeling (M00983)
